1,6-anhydro-N-acetylmuramate degradation in Kushneria phosphatilytica

Class: Amino-sugar metabolism. Proteins placed by automatic annotation (unreviewed entries).

Member: anhydro-N-acetylmuramic acid kinase (EC 2.7.1.170). Genes: anmK (FY550_14175, A0A1S1NW90)
  1,6-anhydro-N-acetyl-beta-muramate + ATP + H2O = N-acetyl-D-muramate 6-phosphate + ADP + H(+) [RHEA:24952]
